Lipopolysaccharide biosynthesis in Epilithonimonas bovis DSM 19482

Class: Bacterial outer membrane biogenesis. Proteins placed by automatic annotation (unreviewed entries).

Member: 3-deoxy-8-phosphooctulonate synthase (EC 2.5.1.55). Genes: SAMN05660493_00765 (A0A1U7PVU0)
  D-arabinose 5-phosphate + phosphoenolpyruvate + H2O = 3-deoxy-alpha-D-manno-2-octulosonate-8-phosphate + phosphate [RHEA:14053]
